# Protein export - Peredibacter starrii
KEGG pathway psti03060
Organism: Peredibacter starrii (Prokaryotes > Bacteria > Bdellovibrionota > Peredibacter)
Derived from the reference map by orthology, which does not show that the pathway is active here.
Class: Genetic Information Processing > Folding, sorting and degradation

Genes:
  secY (SOO65_00550): preprotein translocase subunit SecY [K03076]
  secE (SOO65_00715): preprotein translocase subunit SecE [K03073]
  secG (SOO65_19520): preprotein translocase subunit SecG [K03075]
  secD (SOO65_14445): protein translocase subunit SecD [K03072]
  secF (SOO65_14440): protein translocase subunit SecF [K03074]
  yajC (SOO65_14455): preprotein translocase subunit YajC [K03210]
  yidC (SOO65_01400): membrane protein insertase YidC [K03217]
  secA (SOO65_10720): preprotein translocase subunit SecA [K03070; EC 7.4.2.8]
  ffh (SOO65_13835): signal recognition particle protein [K03106; EC 3.6.5.4]
  ftsY (SOO65_02790): signal recognition particle-docking protein FtsY [K03110]
  tatA (SOO65_13535): twin-arginine translocase TatA/TatE family subunit [K03116]
  SOO65_14450: twin-arginine translocase TatA/TatE family subunit [K03116]
  tatC (SOO65_05525): twin-arginine translocase subunit TatC [K03118]
  lepB (SOO65_02015): signal peptidase I [K03100; EC 3.4.21.89]
  lspA (SOO65_01005): signal peptidase II [K03101; EC 3.4.23.36]
  SOO65_07740: signal peptidase II [K03101; EC 3.4.23.36]
  SOO65_11845: signal peptidase II [K03101; EC 3.4.23.36]
